Organism: Geococcyx californianus. Proteins placed by automatic annotation (unreviewed entries).

Other members. Genes: Elp6 (GEOCAL_R02607, A0A7K4IZR7), Urm1 (GEOCAL_R05669, A0A7K4JJH6), Elp2 (GEOCAL_R06359, A0A7K4JL41)

Pathway: 5-methoxycarbonylmethyl-2-thiouridine-tRNA biosynthesis (trna modification) in Geococcyx californianus.
